Organism: Brachypodium distachyon
Source: MapMan bin assignment (PLAZA 5.0)

Genes assigned to this bin (1):
- LOC100840523 (pyruvate, phosphate dikinase 2)

MapMan bin: Carbohydrate metabolism > gluconeogenesis > pyruvate orthophosphate dikinase activity > pyruvate orthophosphate dikinase
Identifier: 3.10.2.1
Parent bin: Carbohydrate metabolism > gluconeogenesis > pyruvate orthophosphate dikinase activity
